Organism: Carpinus fangiana
Source: MapMan bin assignment (PLAZA 5.0)

Genes assigned to this bin (2):
- Cfa002664
- Cfa011720

MapMan bin: Amino acid metabolism > biosynthesis > aspartate family > asparagine > glutamine-dependent asparagine synthetase
Identifier: 4.1.2.1.1
Parent bin: Amino acid metabolism > biosynthesis > aspartate family > asparagine
